# Arachidonic acid metabolism - Megalobrama amblycephala (Wuchang bream)
KEGG pathway mamb00590
Organism: Megalobrama amblycephala (Wuchang bream) (Eukaryotes > Animals > Fishes > Cypriniformes)
Derived from the reference map by orthology, which does not show that the pathway is active here.
Class: Metabolism > Lipid metabolism

[Reactions]
  Phosphatidylcholine <=> Arachidonate. Phosphatidylcholine + H2O <=> 1-Acyl-sn-glycero-3-phosphocholine + Arachidonate (R01317, EC 3.1.1.4). Catalysed by secretory phospholipase A2: proca1 (125249355), pla2g3 (125262520), pla2g10 (125270000), pla2g12b (125277443), 125280058, 125280061, 125280062, 125280063; phospholipase B1, membrane-associated: plb1 (125268813); cytosolic phospholipase A2: 125245073, 125246655, pla2g4aa (125250122), 125261869, 125261870, 125262001, 125266030, 125266031, 125266034, 125266162, 125266251, 125266252, 125266253, 125266254, 125266255, 125266256, 125266257, 125266258, 125266259, 125266261, 125266268, 125266277, 125266278, 125266279, 125266336, pla2g4f.2 (125268789), pla2g4f.1 (125268790), pla2g4ab (125278200); calcium-independent phospholipase A2: pla2g6 (125253642); HRAS-like suppressor 3: 125258879, 125259348, 125274627.
  Arachidonate => Prostaglandin G2. Arachidonate + 2 Oxygen <=> Prostaglandin G2 (R01590, EC 1.14.99.1). Catalysed by prostaglandin-endoperoxide synthase 1: ptgs1 (125267551); prostaglandin-endoperoxide synthase 2: ptgs2a (125250692), ptgs2b (125278201).
  Prostaglandin G2 => Prostaglandin H2. Prostaglandin H2 + Acceptor + H2O <=> Prostaglandin G2 + Reduced acceptor (R00073, EC 1.14.99.1). Catalysed by prostaglandin-endoperoxide synthase 1: ptgs1; prostaglandin-endoperoxide synthase 2: ptgs2a, ptgs2b.
  Prostaglandin F2alpha => 15-Keto-prostaglandin F2alpha. Prostaglandin F2alpha + NAD+ <=> 15-Keto-prostaglandin F2alpha + NADH + H+ (R02683, EC 1.1.1.141). Catalysed by 15-hydroxyprostaglandin dehydrogenase (NAD): zgc:56585 (125253212), hpgd (125272108).
  Prostaglandin H2 <=> Prostaglandin E2 (R02265, EC 5.3.99.3). Catalysed by microsomal prostaglandin-E synthase 2: ptgesl (125279682); microsomal prostaglandin-E synthase 1: ptges (125267140); cytosolic prostaglandin-E synthase: ptges3b (125260102), ptges3a (125260178).
  Prostaglandin E2 => (5Z,13E)-11alpha-Hydroxy-9,15-dioxoprost-5,13-dienoate. Prostaglandin E2 + NAD+ <=> (5Z,13E)-11alpha-Hydroxy-9,15-dioxoprost-5,13-dienoate + NADH + H+ (R02580, EC 1.1.1.141). Catalysed by 15-hydroxyprostaglandin dehydrogenase (NAD): zgc:56585, hpgd.
  (5Z,13E)-11alpha-Hydroxy-9,15-dioxoprost-5,13-dienoate => (5Z)-11alpha-Hydroxy-9,15-dioxoprostanoate. (5Z)-11alpha-Hydroxy-9,15-dioxoprostanoate + NAD+ <=> (5Z,13E)-11alpha-Hydroxy-9,15-dioxoprost-5,13-dienoate + NADH + H+ (R04556, EC 1.3.1.48). Catalysed by prostaglandin reductase 1: 125264533, ptgr1.2 (125264534), 125264535; prostaglandin reductase 2: ptgr2 (125269355).
  (5Z,13E)-11alpha-Hydroxy-9,15-dioxoprost-5,13-dienoate => (5Z)-11alpha-Hydroxy-9,15-dioxoprostanoate. (5Z)-11alpha-Hydroxy-9,15-dioxoprostanoate + NADP+ <=> (5Z,13E)-11alpha-Hydroxy-9,15-dioxoprost-5,13-dienoate + NADPH + H+ (R04557, EC 1.3.1.48). Catalysed by prostaglandin reductase 1: 125264533, ptgr1.2, 125264535; prostaglandin reductase 2: ptgr2.
  Prostaglandin E2 => Prostaglandin F2alpha. Prostaglandin F2alpha + NADP+ <=> Prostaglandin E2 + NADPH + H+ (R02581, EC 1.1.1.184, 1.1.1.189). Catalysed by carbonyl reductase 1: cbr1l (125252547), cbr1 (125271973).
  Prostaglandin H2 <=> Prostaglandin D2 (R02266, EC 5.3.99.2). Catalysed by prostaglandin-H2 D-isomerase: 125246196, 125258486, zgc:153704 (125266328), 125269051.
  Prostaglandin H2 <=> Prostaglandin I2 (R02267, EC 5.3.99.4). Catalysed by prostacyclin synthase: ptgis (125273493).
  Prostaglandin H2 <=> Thromboxane A2 (R02268, EC 5.3.99.5). Catalysed by thromboxane-A synthase: tbxas1 (125253843).
  Prostaglandin H2 => Prostaglandin F2alpha. Thioredoxin + Prostaglandin H2 <=> Thioredoxin disulfide + Prostaglandin F2alpha (R09506, EC 1.11.1.20). Catalysed by prostamide/prostaglandin F2alpha synthase: prxl2b (125256639).
  Arachidonate => 15(S)-HPETE. Arachidonate + Oxygen <=> 15(S)-HPETE (R01593, EC 1.13.11.33). Catalysed by arachidonate 15-lipoxygenase (second type) / 8-lipoxygenase (S-type): 125244160, 125244167, 125246017, 125246255, 125261560, 125261680, 125263302, 125265930, 125265931, 125268876.
  15(S)-HPETE => (15S)-15-Hydroxy-5,8,11-cis-13-trans-eicosatetraenoate. 2 Glutathione + 15(S)-HPETE <=> Glutathione disulfide + (15S)-15-Hydroxy-5,8,11-cis-13-trans-eicosatetraenoate + H2O (R07035, EC 1.11.1.12). Catalysed by phospholipid-hydroperoxide glutathione peroxidase: gpx4b (125251077), gpx4a (125252116).
  15(S)-HPETE <=> 15H-11,12-EETA (R07042, EC 1.14.14.1). Catalysed by cytochrome P450 family 2 subfamily J: 125271930, 125277848, 125277849, 125277850, 125277851, 125277854, 125277856.
  15H-11,12-EETA => 11,12,15-THETA. 15H-11,12-EETA + H2O <=> 11,12,15-THETA (R07044, EC 1.14.14.1). Catalysed by cytochrome P450 family 2 subfamily J: 125271930, 125277848, 125277849, 125277850, 125277851, 125277854, 125277856.
  15(S)-HPETE <=> 11H-14,15-EETA (R07043, EC 1.14.14.1). Catalysed by cytochrome P450 family 2 subfamily J: 125271930, 125277848, 125277849, 125277850, 125277851, 125277854, 125277856.
  11H-14,15-EETA => 11,14,15-THETA. 11H-14,15-EETA + H2O <=> 11,14,15-THETA (R07045, EC 1.14.14.1). Catalysed by cytochrome P450 family 2 subfamily J: 125271930, 125277848, 125277849, 125277850, 125277851, 125277854, 125277856.
  Arachidonate => 5(S)-HPETE. Arachidonate + Oxygen <=> 5(S)-HPETE (R01595, EC 1.13.11.34). Catalysed by arachidonate 5-lipoxygenase: 125257158, 125265844, alox5a (125276632), 125279367, 125279782.
  5(S)-HPETE => Leukotriene A4. 5(S)-HPETE <=> Leukotriene A4 + H2O (R03058, EC 1.13.11.34). Catalysed by arachidonate 5-lipoxygenase: 125257158, 125265844, alox5a, 125279367, 125279782.
  Leukotriene A4 => Leukotriene B4. Leukotriene A4 + H2O <=> Leukotriene B4 (R03057, EC 3.3.2.6). Catalysed by leukotriene-A4 hydrolase: lta4h (125245488).
  Leukotriene B4 => 12-Keto-leukotriene B4. Leukotriene B4 + NAD+ <=> 12-Keto-leukotriene B4 + H+ + NADH (R03863, EC 1.3.1.48). Catalysed by prostaglandin reductase 1: 125264533, ptgr1.2, 125264535; prostaglandin reductase 2: ptgr2.
  Leukotriene B4 => 12-Keto-leukotriene B4. Leukotriene B4 + NADP+ <=> 12-Keto-leukotriene B4 + H+ + NADPH (R03864, EC 1.3.1.48). Catalysed by prostaglandin reductase 1: 125264533, ptgr1.2, 125264535; prostaglandin reductase 2: ptgr2.
  Leukotriene A4 => Leukotriene C4. Leukotriene A4 + Glutathione <=> Leukotriene C4 (R03059, EC 4.4.1.20). Catalysed by leukotriene-C4 synthase: ltc4s (125258692).
  Leukotriene C4 => Leukotriene D4. Leukotriene C4 + H2O <=> Leukotriene D4 + L-Glutamate (R09875, EC 3.4.19.14). Catalysed by gamma-glutamyltranspeptidase / glutathione hydrolase / leukotriene-C4 hydrolase: ggt5b (125262321), ggt1b (125262323), 125271107, 125271570, 125271571, ggt5a (125280077), ggt1a (125280377).
  5(S)-HPETE => 5(S)-HETE. 2 Glutathione + 5(S)-HPETE <=> Glutathione disulfide + 5(S)-HETE + H2O (R07034, EC 1.11.1.12). Catalysed by phospholipid-hydroperoxide glutathione peroxidase: gpx4b, gpx4a.
  Arachidonate => 12(S)-HPETE. Arachidonate + Oxygen <=> 12(S)-HPETE (R01596, EC 1.13.11.31). Catalysed by arachidonate 12-lipoxygenase: alox12 (125264591).
  12(S)-HPETE <=> Hepoxilin A3 (R07039, EC 5.4.4.7). Catalysed by hydroperoxy icosatetraenoate dehydratase/isomerase: si:dkey-17e16.9 (125253227).
  12(S)-HPETE <=> Hepoxilin B3 (R07040, EC 5.4.4.7). Catalysed by hydroperoxy icosatetraenoate dehydratase/isomerase: si:dkey-17e16.9.
  12(S)-HPETE => 12(S)-HETE. 2 Glutathione + 12(S)-HPETE <=> Glutathione disulfide + 12(S)-HETE + H2O (R13043, EC 1.11.1.12). Catalysed by phospholipid-hydroperoxide glutathione peroxidase: gpx4b, gpx4a.
  12(S)-HPETE => 12-OxoETE. 12(S)-HPETE <=> 12-OxoETE + H2O (R13045, EC 4.2.1.152). Catalysed by hydroperoxy icosatetraenoate dehydratase/isomerase: si:dkey-17e16.9.
  12(R)-HPETE => 12-OxoETE. 12(R)-HPETE <=> 12-OxoETE + H2O (R13044, EC 4.2.1.152). Catalysed by hydroperoxy icosatetraenoate dehydratase/isomerase: si:dkey-17e16.9.
  Arachidonate => 20-HETE. Arachidonate + [Reduced NADPH---hemoprotein reductase] + Oxygen <=> 20-HETE + [Oxidized NADPH---hemoprotein reductase] + H2O (R07041, EC 1.14.14.80). Catalysed by long-chain fatty acid omega-monooxygenase: cyp2u1 (125271926).
  Arachidonate => 19(S)-HETE. Arachidonate + [Reduced NADPH---hemoprotein reductase] + Oxygen <=> 19(S)-HETE + [Oxidized NADPH---hemoprotein reductase] + H2O (R07046, EC 1.14.14.1, 1.14.14.80). Catalysed by cytochrome P450 family 2 subfamily J: 125271930, 125277848, 125277849, 125277850, 125277851, 125277854, 125277856; long-chain fatty acid omega-monooxygenase: cyp2u1.
  Arachidonate => 14,15-EET. Arachidonate + Oxygen + NADPH + H+ <=> 14,15-EET + NADP+ + H2O (R07048, EC 1.14.14.1). Catalysed by cytochrome P450 family 2 subfamily J: 125271930, 125277848, 125277849, 125277850, 125277851, 125277854, 125277856.
  14,15-EET => 14,15-DHET. 14,15-EET + H2O <=> 14,15-DHET (R07108, EC 3.3.2.10). Catalysed by soluble epoxide hydrolase / lipid-phosphate phosphatase: ephx2 (125268326).
  Arachidonate => 11,12-EET. Arachidonate + Oxygen + NADPH + H+ <=> 11,12-EET + NADP+ + H2O (R07050, EC 1.14.14.1). Catalysed by cytochrome P450 family 2 subfamily J: 125271930, 125277848, 125277849, 125277850, 125277851, 125277854, 125277856.
  11,12-EET => 11,12-DHET. 11,12-EET + H2O <=> 11,12-DHET (R07109, EC 3.3.2.10). Catalysed by soluble epoxide hydrolase / lipid-phosphate phosphatase: ephx2.
  Arachidonate => 8,9-EET. Arachidonate + Oxygen + NADPH + H+ <=> 8,9-EET + NADP+ + H2O (R07051, EC 1.14.14.1). Catalysed by cytochrome P450 family 2 subfamily J: 125271930, 125277848, 125277849, 125277850, 125277851, 125277854, 125277856.
  8,9-EET => 8,9-DHET. 8,9-EET + H2O <=> 8,9-DHET (R07110, EC 3.3.2.10). Catalysed by soluble epoxide hydrolase / lipid-phosphate phosphatase: ephx2.
  Arachidonate => 5,6-EET. Arachidonate + Oxygen + NADPH + H+ <=> 5,6-EET + NADP+ + H2O (R07052, EC 1.14.14.1). Catalysed by cytochrome P450 family 2 subfamily J: 125271930, 125277848, 125277849, 125277850, 125277851, 125277854, 125277856.
  5,6-EET => 5,6-DHET. 5,6-EET + H2O <=> 5,6-DHET (R07111, EC 3.3.2.10). Catalysed by soluble epoxide hydrolase / lipid-phosphate phosphatase: ephx2.
  Arachidonate => 8(S)-HPETE. Arachidonate + Oxygen <=> 8(S)-HPETE (R07053, EC 1.13.11.-). Catalysed by arachidonate 15-lipoxygenase (second type) / 8-lipoxygenase (S-type): 125244160, 125244167, 125246017, 125246255, 125261560, 125261680, 125263302, 125265930, 125265931, 125268876.
